Organism: Oryza sativa Kitaake
Source: MapMan bin assignment (PLAZA 5.0)

Genes assigned to this bin (1):
- OsKitaake03g156400

MapMan bin: Protein biosynthesis > organelle machinery > plastidial ribosome > small ribosomal subunit proteome > component psRPS1
Identifier: 17.7.2.2.1
Parent bin: Protein biosynthesis > organelle machinery > plastidial ribosome > small ribosomal subunit proteome
